EMBL GEMs Clostridium uliginosum DSM 12992: Vitamins and Cofactor Biosynthesis
Organism: Clostridium uliginosum DSM 12992
4 reactions and 4 genes.
The model file names no subsystems; reactions are grouped by the subsystem or pathway that their identifiers have in BiGG, VMH, KEGG or MetaCyc, so a group may be only a fragment of its pathway.

1. Acyl Carrier Protein Synthase (ACPS), EC 3.6.1.-
   CoA + H2O => 2 H+ + Pantetheine 4'-phosphate + Adenosine 3',5'-bisphosphate  (cytosol)
   Genes: WP_090087599.1

2. 2C-methyl-D-erythritol 2,4 cyclodiphosphate dehydratase (MECDPDH4)
   2-C-methyl-D-erythritol 2,4-cyclodiphosphate + H+ + Ferredoxin (reduced form 4:2) => 1-hydroxy-2-methyl-2-(E)-butenyl 4-diphosphate + H2O + Ferredoxin (oxidized form 4:2)  (cytosol)
   Genes: WP_090090347.1

3. 5,10-methylenetetrahydrofolate reductase (FADH2) (MTHFR), EC 1.7.99.5
   FADH2 + H+ + 5,10-Methylenetetrahydrofolate => 5-Methyltetrahydrofolate + FAD  (cytosol)
   Genes: WP_090091312.1

4. Protoporphyrinogen oxidase (anaerobic, FAD) (PPPGO4)
   3 FAD + Protoporphyrinogen IX => 3 FADH2 + Protoporphyrin  (cytosol)
   Genes: WP_090089173.1

Genes: WP_090087599.1, WP_090090347.1, WP_090091312.1, WP_090089173.1